One subsystem of AGORA2 Pseudomonas alcaliphila 34, a genome-scale metabolic model of Pseudomonas alcaliphila 34, version 2.01: 15 reactions and 26 genes.
Reactions are grouped by the subsystem they have in other AGORA2 strains.

1. Formate Dehydrogenase, EC 1.2.1.2
   Formate + NAD+ -> CO2 + NADH  (cytoplasm)
   Genes: g.25866.CDS.3267 or g.25866.CDS.3660

2. Glycoaldehyde:CO2 ligase, EC 4.1.1.40
   CO2 + glycolaldehyde -> H+ + 3-hydroxypyruvate  (cytoplasm)
   Genes: g.25866.CDS.230 or g.25866.CDS.4441

3. hydroxypyruvate isomerase, EC 5.3.1.22
   3-hydroxypyruvate <-> 2-Hydroxy-3-oxopropanoate  (cytoplasm)
   Genes: g.25866.CDS.223 or g.25866.CDS.4704

4. tartronate semialdehyde reductase irreversible
   2-Hydroxy-3-oxopropanoate + H+ + NADH -> D-glycerate + NAD+  (cytoplasm)
   Genes: g.25866.CDS.15 or g.25866.CDS.2339 or g.25866.CDS.4187 or g.25866.CDS.1153 or g.25866.CDS.15 or g.25866.CDS.1153 or g.25866.CDS.2339 or g.25866.CDS.4187

5. Glycerate Kinase, EC 2.7.1.165, 2.7.1.31
   ATP + D-glycerate -> D-Glycerate 2-phosphate + ADP + H+  (cytoplasm)
   Genes: g.25866.CDS.2686

6. tartronate semialdehyde reductase, NADP, EC 1.1.1.60
   2-Hydroxy-3-oxopropanoate + H+ + NADPH <-> D-glycerate + NADP+  (cytoplasm)
   Genes: g.25866.CDS.15 or g.25866.CDS.2339 or g.25866.CDS.4187 or g.25866.CDS.1153 or g.25866.CDS.1153 or g.25866.CDS.2339 or g.25866.CDS.4187 or g.25866.CDS.15

7. glu-L[c]:ferredoxin oxidoreductase (transaminating), EC 1.4.7.1
   Oxidized ferredoxin + 2 L-glutamate <-> 2-Oxoglutarate + Reduced ferredoxin + L-glutamine  (cytoplasm)
   Genes: 1248438.3.3129_5.peg

8. Glyoxylate synthase, reversible, EC 2.3.3.9
   CoA + H+ + L-malate <-> Acetyl-CoA + glyoxylate + H2O  (cytoplasm)
   Genes: 1248438.3.1108_45.peg or 1248438.3.1827_45.peg

9. glyoxalate carboligase, EC 4.1.1.47
   2 glyoxylate + H+ -> 2-Hydroxy-3-oxopropanoate + CO2  (cytoplasm)
   Genes: g.25866.CDS.4612

10. Glyoxylate Oxidase
   glyoxylate + H2O + NAD+ -> 2 H+ + NADH + oxalate(2-)  (cytoplasm)
   Genes: g.25866.CDS.4660 or g.25866.CDS.1171 or g.25866.CDS.1182 or g.25866.CDS.1294 or g.25866.CDS.4391 or g.25866.CDS.2635

11. Phosphoglycolate Phosphatase, EC 3.1.3.18
   2-phosphonatoglycolate(3-) + H2O -> glycolate + phosphate  (cytoplasm)
   Genes: g.25866.CDS.148 or g.25866.CDS.1896

12. Glycolate oxidase, EC 1.1.3.15
   glycolate + O2 -> glyoxylate + Hydrogen peroxide  (cytoplasm)
   Genes: g.25866.CDS.1149 and unknown gene

13. Glycolate oxidase, EC 1.1.3.15
   glycolate + Ubiquinone-8 -> glyoxylate + Ubiquinol-8  (cytoplasm)
   Genes: g.25866.CDS.1815 and g.25866.CDS.1788 and g.25866.CDS.1149

14. Glycolate oxidase, EC 1.1.3.15
   glycolate + Menaquinone 8 -> glyoxylate + Menaquinol 8  (cytoplasm)
   Genes: g.25866.CDS.1149 and g.25866.CDS.1788 and g.25866.CDS.1815

15. Glycolate oxidase, EC 1.1.3.15
   2-Demethylmenaquinone 8 + glycolate -> 2-Demethylmenaquinol 8 + glyoxylate  (cytoplasm)
   Genes: g.25866.CDS.1149 and g.25866.CDS.1788 and g.25866.CDS.1815

Genes: g.25866.CDS.3267, g.25866.CDS.3660, g.25866.CDS.230, g.25866.CDS.4441, 1248438.3.3129_5.peg, g.25866.CDS.4612, g.25866.CDS.4660, g.25866.CDS.1171, g.25866.CDS.1182, g.25866.CDS.1294, g.25866.CDS.4391, g.25866.CDS.2635, 1248438.3.1108_45.peg, 1248438.3.1827_45.peg, g.25866.CDS.2686, g.25866.CDS.1149, g.25866.CDS.1815, g.25866.CDS.1788, g.25866.CDS.223, g.25866.CDS.4704, g.25866.CDS.148, g.25866.CDS.1896, g.25866.CDS.15, g.25866.CDS.2339, g.25866.CDS.4187, g.25866.CDS.1153

Subsystem: Glyoxylate and dicarboxylate metabolism